Protein homeostasis > ubiquitin-proteasome system > membrane-associated protein degradation > ER-associated protein degradation (ERAD) > HRD1 E3 ubiquitin ligase complex > E2 ubiquitin-conjugating component Ubc7/13/14
Secale cereale, MapMan bin assignment (PLAZA 5.0)

Identifier: 19.2.4.2.1.2
Parent bin: Protein homeostasis > ubiquitin-proteasome system > membrane-associated protein degradation > ER-associated protein degradation (ERAD) > HRD1 E3 ubiquitin ligase complex

Genes assigned to this bin (1):
- GWHGASIY016593
